Organism: Bifidobacterium angulatum DSM 20098 = JCM 7096. Proteins placed by automatic annotation (unreviewed entries).

Member: tRNA-guanosine(34) preQ1 transglycosylase (EC 2.4.2.29). Genes: tgt (BIFANG_02172, C4FCZ4)
  7-aminomethyl-7-carbaguanine + guanosine(34) in tRNA = 7-aminomethyl-7-carbaguanosine(34) in tRNA + guanine [RHEA:24104]

Pathway: tRNA-queuosine biosynthesis (trna modification) in Bifidobacterium angulatum DSM 20098 = JCM 7096.
